Lipoprotein biosynthesis (diacylglyceryl transfer) in Cytophaga hutchinsonii ATCC 33406

Class: Protein modification. Proteins placed by automatic annotation (unreviewed entries).

Member: phosphatidylglycerol--prolipoprotein diacylglyceryl transferase (EC 2.5.1.145). Genes: lgt (CHU_2419, A0A6N4STN3)
  L-cysteinyl-[prolipoprotein] + a 1,2-diacyl-sn-glycero-3-phospho-(1'-sn-glycerol) = an S-1,2-diacyl-sn-glyceryl-L-cysteinyl-[prolipoprotein] + sn-glycerol 1-phosphate + H(+) [RHEA:56712]
